Organism: Pelolinea submarina. Proteins placed by automatic annotation (unreviewed entries).

Sub-pathway: UDP-alpha-D-glucuronate from UDP-alpha-D-glucose
Step 1 of 1: UDP-glucose 6-dehydrogenase (EC 1.1.1.22). Genes: DFR64_1398 (A0A347ZRK4)
  UDP-alpha-D-glucose + 2 NAD(+) + H2O = UDP-alpha-D-glucuronate + 2 NADH + 3 H(+) [RHEA:23596]

Pathway: UDP-alpha-D-glucuronate biosynthesis (nucleotide-sugar biosynthesis) in Pelolinea submarina.
